A KEGG organism pathway
Organism: Microlunatus phosphovorus (Prokaryotes > Bacteria > Actinomycetota > Microlunatus)
Derived from the reference map by orthology, which does not show that the pathway is active here.

[Reaction sequence 1]
1) L-Glutamine => Carbamoyl phosphate. 2 ATP + L-Glutamine + HCO3- + H2O <=> 2 ADP + Orthophosphate + L-Glutamate + Carbamoyl phosphate (R00575, EC 6.3.5.5). Catalysed by carbamoyl-phosphate synthase large subunit: carB (MLP_26380); carbamoyl-phosphate synthase small subunit: carA (MLP_26390).
2) Carbamoyl phosphate => N-Carbamoyl-L-aspartate. Carbamoyl phosphate + L-Aspartate <=> Orthophosphate + N-Carbamoyl-L-aspartate (R01397, EC 2.1.3.2). Catalysed by aspartate carbamoyltransferase catalytic subunit: pyrB (MLP_36880).
3) N-Carbamoyl-L-aspartate <=> (S)-Dihydroorotate. (S)-Dihydroorotate + H2O <=> N-Carbamoyl-L-aspartate (R01993, EC 3.5.2.3). Catalysed by dihydroorotase: pyrC (MLP_36890).
4) (S)-Dihydroorotate <=> Orotate. (S)-Dihydroorotate + Quinone <=> Orotate + Hydroquinone (R01868, EC 1.3.5.2). Catalysed by dihydroorotate dehydrogenase: pyrD (MLP_26370).
5) Orotate + 5-Phospho-alpha-D-ribose 1-diphosphate <=> Orotidine 5'-phosphate. Orotidine 5'-phosphate + Diphosphate <=> Orotate + 5-Phospho-alpha-D-ribose 1-diphosphate (R01870, EC 2.4.2.10). Catalysed by orotate phosphoribosyltransferase: pyrE (MLP_06350).
6) Orotidine 5'-phosphate => UMP. Orotidine 5'-phosphate <=> UMP + CO2 (R00965, EC 4.1.1.23). Catalysed by orotidine-5'-phosphate decarboxylase: pyrF (MLP_26360).

[Reaction sequence 2 (genes listed for only part of it)]
1) Uracil <=> 5,6-Dihydrouracil. Reaction R00978 or R00977. No gene is listed for this step.
2) 5,6-Dihydrouracil <=> 3-Ureidopropionate. 5,6-Dihydrouracil + H2O <=> 3-Ureidopropionate (R02269, EC 3.5.2.2). Catalysed by dihydropyrimidinase: MLP_35180.
3) 3-Ureidopropionate => beta-Alanine. 3-Ureidopropionate + H2O <=> beta-Alanine + CO2 + Ammonia (R00905, EC 3.5.1.6). Catalysed by beta-ureidopropionase / N-carbamoyl-L-amino-acid hydrolase: MLP_06230.
4) New starting compound: Thymine <=> (R)-5,6-Dihydrothymine. Reaction R01415 or R11026. No gene is listed for this step.
5) (R)-5,6-Dihydrothymine <=> (R)-3-Ureidoisobutyrate. (R)-5,6-Dihydrothymine + H2O <=> (R)-3-Ureidoisobutyrate (R03055, EC 3.5.2.2). Catalysed by dihydropyrimidinase: MLP_35180.
6) (R)-3-Ureidoisobutyrate => (R)-3-Amino-2-methylpropanoate. (R)-3-Ureidoisobutyrate + H2O <=> (R)-3-Amino-2-methylpropanoate + CO2 + Ammonia (R04666, EC 3.5.1.6). Catalysed by beta-ureidopropionase / N-carbamoyl-L-amino-acid hydrolase: MLP_06230.

[Reaction sequence 3 (genes listed for only part of it)]
1) UMP <=> UDP. ATP + UMP <=> ADP + UDP (R00158, EC 2.7.4.22). Catalysed by uridylate kinase: pyrH (MLP_15030).
2) UDP <=> UTP. Reaction R00156. No gene is listed for this step.
3) UTP => CTP. ATP + UTP + Ammonia <=> ADP + Orthophosphate + CTP (R00571, EC 6.3.4.2). Catalysed by CTP synthase: pyrG (MLP_17460). Alternatively: ATP + UTP + L-Glutamine + H2O <=> ADP + Orthophosphate + CTP + L-Glutamate (R00573, EC 6.3.4.2). Catalysed by CTP synthase: pyrG.
4) CTP <=> CDP. Reaction R00570. No gene is listed for this step.

[Reaction sequence 4 (genes listed for only part of it)]
1) UDP => dUDP. dUDP + Thioredoxin disulfide + H2O <=> Thioredoxin + UDP (R02018, EC 1.17.4.1). Catalysed by ribonucleoside-diphosphate reductase alpha chain: nrdJ (MLP_21400), nrdA (MLP_33650); ribonucleoside-diphosphate reductase beta chain: nrdB (MLP_33640).
2) dUDP <=> dUTP. Reaction R02331. No gene is listed for this step.
3) dUTP => dUMP. Reaction R02100. No gene is listed for this step.
4) dUMP => dTMP. dUMP + 5,10-Methylenetetrahydrofolate <=> Dihydrofolate + dTMP (R02101, EC 2.1.1.45). Catalysed by thymidylate synthase: thyA (MLP_38780).
5) dTMP => dTDP. ATP + dTMP <=> ADP + dTDP (R02094, EC 2.7.4.9). Catalysed by dTMP kinase: tmk (MLP_49650).
6) dTDP <=> dTTP. Reaction R02093. No gene is listed for this step.

[Further reactions]
Uracil => UMP. UMP + Diphosphate <=> Uracil + 5-Phospho-alpha-D-ribose 1-diphosphate (R00966, EC 2.4.2.9). Catalysed by uracil phosphoribosyltransferase: upp (MLP_50810); pyrimidine operon attenuation protein / uracil phosphoribosyltransferase: pyrR (MLP_36870).
UMP => Uridine. UMP + H2O <=> Uridine + Orthophosphate (R00963, EC 3.1.3.5). Catalysed by 5'-nucleotidase: MLP_46850; 5'/3'-nucleotidase: MLP_06990, MLP_24920.
Uridine => UMP. ATP + Uridine <=> ADP + UMP (R00964, EC 2.7.1.48). Catalysed by uridine kinase: MLP_14910.
Uridine => UMP. UTP + Uridine <=> UDP + UMP (R00967). Catalysed by uridine kinase: MLP_14910.
Uridine => UMP. GTP + Uridine <=> GDP + UMP (R00968, EC 2.7.1.48). Catalysed by uridine kinase: MLP_14910.
Uridine => UMP. ITP + Uridine <=> IDP + UMP (R00970). Catalysed by uridine kinase: MLP_14910.
Uridine <=> Uracil. Uridine + Orthophosphate <=> Uracil + alpha-D-Ribose 1-phosphate (R01876, EC 2.4.2.2). Catalysed by purine/pyrimidine-nucleoside phosphorylase: MLP_39550.
Uridine => UMP. dGTP + Uridine <=> dGDP + UMP (R01880). Catalysed by uridine kinase: MLP_14910.
Uridine => UMP. dTTP + Uridine <=> dTDP + UMP (R02097). Catalysed by uridine kinase: MLP_14910.
Uridine => UMP. dCTP + Uridine <=> dCDP + UMP (R02327). Catalysed by uridine kinase: MLP_14910.
Uridine => UMP. dUTP + Uridine <=> dUDP + UMP (R02332). Catalysed by uridine kinase: MLP_14910.
dUMP => dUDP. ATP + dUMP <=> ADP + dUDP (R02098, EC 2.7.4.9). Catalysed by dTMP kinase: tmk.
dUMP => Deoxyuridine. dUMP + H2O <=> Deoxyuridine + Orthophosphate (R02102, EC 3.1.3.5). Catalysed by 5'-nucleotidase: MLP_46850; 5'/3'-nucleotidase: MLP_06990, MLP_24920.
dTMP => Thymidine. dTMP + H2O <=> Thymidine + Orthophosphate (R01569, EC 3.1.3.5). Catalysed by 5'-nucleotidase: MLP_46850; 5'/3'-nucleotidase: MLP_06990, MLP_24920.
Thymidine <=> Thymine + 2-Deoxy-D-ribose 1-phosphate. Thymidine + Orthophosphate <=> Thymine + 2-Deoxy-D-ribose 1-phosphate (R01570, EC 2.4.2.2). Catalysed by purine/pyrimidine-nucleoside phosphorylase: MLP_39550.
dTTP => dTMP. dTTP + H2O <=> dTMP + Diphosphate (R11323, EC 3.6.1.-). Catalysed by nucleoside triphosphate pyrophosphatase: MLP_13490.
UTP => UMP. UTP + H2O <=> UMP + Diphosphate (R00662, EC 3.6.1.-). Catalysed by nucleoside triphosphate pyrophosphatase: MLP_13490.
CTP => CMP. CTP + H2O <=> CMP + Diphosphate (R00515, EC 3.6.1.-). Catalysed by nucleoside triphosphate pyrophosphatase: MLP_13490.
Cytosine <=> Cytidine. Cytidine + Orthophosphate <=> Cytosine + alpha-D-Ribose 1-phosphate (R02296, EC 2.4.2.2). Catalysed by purine/pyrimidine-nucleoside phosphorylase: MLP_39550.
Cytidine => CMP. ATP + Cytidine <=> ADP + CMP (R00513, EC 2.7.1.48). Catalysed by uridine kinase: MLP_14910.
CMP => Cytidine. CMP + H2O <=> Cytidine + Orthophosphate (R00511, EC 3.1.3.5). Catalysed by 5'-nucleotidase: MLP_46850; 5'/3'-nucleotidase: MLP_06990, MLP_24920.
Cytidine => CMP. UTP + Cytidine <=> UDP + CMP (R00516). Catalysed by uridine kinase: MLP_14910.
CMP <=> CDP. ATP + CMP <=> ADP + CDP (R00512, EC 2.7.4.25). Catalysed by CMP/dCMP kinase: cmk (MLP_26080).
CDP => dCDP. dCDP + Thioredoxin disulfide + H2O <=> Thioredoxin + CDP (R02024, EC 1.17.4.1). Catalysed by ribonucleoside-diphosphate reductase alpha chain: nrdJ, nrdA; ribonucleoside-diphosphate reductase beta chain: nrdB.
dCMP => Deoxycytidine. dCMP + H2O <=> Deoxycytidine + Orthophosphate (R01664, EC 3.1.3.5). Catalysed by 5'-nucleotidase: MLP_46850; 5'/3'-nucleotidase: MLP_06990, MLP_24920.
dCMP <=> dCDP. ATP + dCMP <=> ADP + dCDP (R01665, EC 2.7.4.25). Catalysed by CMP/dCMP kinase: cmk.
Deoxycytidine => Deoxyuridine. Deoxycytidine + H2O <=> Deoxyuridine + Ammonia (R02485, EC 3.5.4.5). Catalysed by cytidine deaminase: MLP_40220.
dCTP => dUTP. dCTP + H2O <=> dUTP + Ammonia (R02325, EC 3.5.4.13). Catalysed by dCTP deaminase: dcd (MLP_05820).
Cytidine => CMP. GTP + Cytidine <=> GDP + CMP (R00517, EC 2.7.1.48). Catalysed by uridine kinase: MLP_14910.
Cytidine => CMP. dATP + Cytidine <=> dADP + CMP (R01548). Catalysed by uridine kinase: MLP_14910.
Cytidine => Uridine. Cytidine + H2O <=> Uridine + Ammonia (R01878, EC 3.5.4.5). Catalysed by cytidine deaminase: MLP_40220.
Cytidine => CMP. dGTP + Cytidine <=> dGDP + CMP (R02091). Catalysed by uridine kinase: MLP_14910.
Cytidine => CMP. dCTP + Cytidine <=> dCDP + CMP (R02371). Catalysed by uridine kinase: MLP_14910.
Cytidine => CMP. dUTP + Cytidine <=> dUDP + CMP (R02372). Catalysed by uridine kinase: MLP_14910.
3'-UMP => Uridine. 3'-UMP + H2O <=> Uridine + Orthophosphate (R01877, EC 3.1.3.6). Catalysed by 5'/3'-nucleotidase: MLP_06990, MLP_24920.
3'-CMP => Cytidine. 3'-CMP + H2O <=> Cytidine + Orthophosphate (R02370, EC 3.1.3.6). Catalysed by 5'/3'-nucleotidase: MLP_06990, MLP_24920.

This pathway is Pyrimidine metabolism - Microlunatus phosphovorus.
KEGG pathway mph00240
Class: Metabolism > Nucleotide metabolism
